Organism: Capsella rubella. Proteins placed by automatic annotation (unreviewed entries).

Sub-pathway: S-adenosyl-L-methionine from L-methionine
Step 1 of 1: methionine adenosyltransferase (EC 2.5.1.6). Genes: CARUB_v10001138mg (R0FEZ3), CARUB_v10023387mg (R0FWD3), CARUB_v10023389mg (R0HPQ7), CARUB_v10013777mg (R0HYI8), CARUB_v10009376mg (R0I6F9)
  L-methionine + ATP + H2O = S-adenosyl-L-methionine + phosphate + diphosphate [RHEA:21080]

Pathway: S-adenosyl-L-methionine biosynthesis (amino-acid biosynthesis) in Capsella rubella.
